Gut microbiome atlas model msp_0370: Histidine metabolism
Organism: Anaeromassilibacillus sp. Marseille-P3371 / Clostridia bacterium UC5.1-1E11 (metagenomic species pangenome msp_0370)
12 reactions.
The model file names no subsystems; reactions are grouped by the subsystem or pathway that their identifiers have in BiGG, VMH, KEGG or MetaCyc, so a group may be only a fragment of its pathway.

- ATP + PRPP → PPi + Phosphoribosyl-ATP in the cytosol. 1-(5-Phospho-D-ribosyl)-ATP:pyrophosphate phosphoribosyl-transferase (EC 2.4.2.17), no gene assigned.
- H2O + Phosphoribosyl-ATP → PPi + Phosphoribosyl-AMP in the cytosol. Phosphoribosyl-ATP pyrophosphohydrolase (EC 3.6.1.31), no gene assigned.
- H2O + Phosphoribosyl-AMP ⇌ phosphoribosylformiminoaicar-phosphate in the cytosol. 1-(5-phospho-D-ribosyl)-AMP 1,6-hydrolase (EC 3.5.4.19), no gene assigned.
- phosphoribosylformiminoaicar-phosphate ⇌ phosphoribulosylformimino-AICAR-phosphate in the cytosol. N-(5'-Phospho-D-ribosylformimino)-5-amino-1- (EC 5.3.1.16), no gene assigned.
- L-Glutamine + phosphoribulosylformimino-AICAR-phosphate → L-Glutamate + H+ + D-erythro-imidazol-glycerol-phosphate + AICAR in the cytosol. Imidazole-glycerol-3-phosphate synthase (EC 2.4.2.-, 4.1.3.-, 4.3.2.10), no gene assigned.
- 2-Oxoglutarate + L-histidinol-phosphate ⇌ L-Glutamate + imidazole acetol-phosphate in the cytosol. 5-Amino-2-oxopentanoate:2-oxoglutarate aminotransferase (EC 2.6.1.9), no gene assigned.
- D-erythro-imidazol-glycerol-phosphate → H2O + imidazole acetol-phosphate in the cytosol. D-erythro-1-(Imidazol-4-yl)glycerol 3-phosphate hydro-lyase (EC 4.2.1.19), no gene assigned.
- H2O + Carnosine ⇌ beta-Alanine + L-Histidine in the cytosol. Nalpha-(beta-alanyl)-L-histidine hydrolase (EC 3.4.13.3, 3.4.13.20), no gene assigned.
- L-Histidine ⇌ NH3 + Urocanate in the cytosol. L-Histidine ammonia-lyase (EC 4.3.1.3), no gene assigned.
- H2O + 4-Imidazolone-5-propanoate → N-Formimino-L-glutamate in the cytosol. 4-imidazolone-5-propanoate amidohydrolase (EC 3.5.2.7), no gene assigned.
- H2O + L-histidinol-phosphate → Phosphate + H+ + L-Histidinol in the cytosol. L-Histidinol-phosphate phosphohydrolase (EC 3.1.3.15), no gene assigned.
- H2O + NAD + Imidazole acetaldehyde → NADH + 2 H+ + 4-Imidazoleacetate in the cytosol. Imidazole acetaldehyde:NAD+ oxidoreductase (EC 1.2.1.3), no gene assigned.